Phospholipid metabolism in Rhodovulum adriaticum

Class: Lipid metabolism. Proteins placed by automatic annotation (unreviewed entries).

Member: acyl phosphate:glycerol-3-phosphate acyltransferase (EC 2.3.1.275). Genes: plsY (EV656_10941, A0A4R2NJP8)
  an acyl phosphate + sn-glycerol 3-phosphate = a 1-acyl-sn-glycero-3-phosphate + phosphate [RHEA:34075]
Member: phosphate acyltransferase (EC 2.3.1.274). Genes: plsX (EV656_103157, A0A4R2NU40)
  a fatty acyl-[ACP] + phosphate = an acyl phosphate + holo-[ACP] [RHEA:42292]
